# Protein modification > targeting peptide maturation > mitochondrion > IMP inner mitochondrial membrane signal peptidase heterodimer

Organism: Marchantia polymorpha
Source: MapMan bin assignment (MapMan store resource 538)

Protein modification > targeting peptide maturation > mitochondrion > IMP inner mitochondrial membrane signal peptidase heterodimer > component IMP1 (1):
mapoly0002s0138

Protein modification > targeting peptide maturation > mitochondrion > IMP inner mitochondrial membrane signal peptidase heterodimer > component IMP2 (1):
- mapoly0053s0064

Identifier: 18.11.2.1
Parent bin: Protein modification > targeting peptide maturation > mitochondrion
Child terms with annotated genes: Protein modification > targeting peptide maturation > mitochondrion > IMP inner mitochondrial membrane signal peptidase heterodimer > component IMP1 (1); Protein modification > targeting peptide maturation > mitochondrion > IMP inner mitochondrial membrane signal peptidase heterodimer > component IMP2 (1)
